Organism: Flavobacterium limnosediminis JC2902. Proteins placed by automatic annotation (unreviewed entries).

Member: phosphatidylglycerol--prolipoprotein diacylglyceryl transferase (EC 2.5.1.145). Genes: lgt (FLJC2902T_30510, V6SGZ6)
  L-cysteinyl-[prolipoprotein] + a 1,2-diacyl-sn-glycero-3-phospho-(1'-sn-glycerol) = an S-1,2-diacyl-sn-glyceryl-L-cysteinyl-[prolipoprotein] + sn-glycerol 1-phosphate + H(+) [RHEA:56712]

Pathway: lipoprotein biosynthesis (diacylglyceryl transfer) (protein modification) in Flavobacterium limnosediminis JC2902.
